A KEGG organism pathway
Organism: Paenibacillus sp. JDR-2 (Prokaryotes > Bacteria > Bacilli > Paenibacillus)
Genes are placed on KEGG's reference pathway by orthology. The organism may not use every step.

[Reaction sequence 1]
1) Phosphatidate => CDP-diacylglycerol. CTP + Phosphatidate <=> Diphosphate + CDP-diacylglycerol (R01799, EC 2.7.7.41). Catalysed by phosphatidate cytidylyltransferase: Pjdr2_3416.
2) CDP-diacylglycerol => Phosphatidylserine. CDP-diacylglycerol + L-Serine <=> CMP + Phosphatidylserine (R01800, EC 2.7.8.8). Catalysed by CDP-diacylglycerol---serine O-phosphatidyltransferase: Pjdr2_5711.
3) Phosphatidylserine => Phosphatidylethanolamine. Phosphatidylserine <=> Phosphatidylethanolamine + CO2 (R02055, EC 4.1.1.65). Catalysed by phosphatidylserine decarboxylase: Pjdr2_1428.

[Further reactions]
* 1,2-Diacyl-sn-glycerol => Phosphatidate. ATP + 1,2-Diacyl-sn-glycerol <=> ADP + Phosphatidate (R02240, EC 2.7.1.107). Catalysed by diacylglycerol kinase (ATP): Pjdr2_0882.
* sn-Glycero-3-phosphocholine => sn-Glycerol 3-phosphate + Choline. sn-Glycero-3-phosphocholine + H2O <=> Choline + sn-Glycerol 3-phosphate (R01030, EC 3.1.4.46). Catalysed by glycerophosphoryl diester phosphodiesterase: Pjdr2_2109, Pjdr2_1866, Pjdr2_5325, Pjdr2_5107, Pjdr2_3138, Pjdr2_2736, Pjdr2_2906.
* sn-Glycerol 3-phosphate <=> Glycerone phosphate. sn-Glycerol 3-phosphate + NAD+ <=> Glycerone phosphate + NADH + H+ (R00842, EC 1.1.1.94). Catalysed by glycerol-3-phosphate dehydrogenase (NAD(P)+): Pjdr2_2392.
* 1-Acyl-sn-glycerol 3-phosphate => Phosphatidate. Phosphatidate + CoA <=> 1-Acyl-sn-glycerol 3-phosphate + Acyl-CoA (R02241, EC 2.3.1.51). Catalysed by 1-acyl-sn-glycerol-3-phosphate acyltransferase: Pjdr2_2385.
* sn-Glycerol 1-phosphate => Heptaprenylglyceryl phosphate. sn-Glycerol 1-phosphate + all-trans-Heptaprenyl diphosphate <=> Heptaprenylglyceryl phosphate + Diphosphate (R12699, EC 2.5.1.-). Catalysed by heptaprenylglyceryl phosphate synthase: Pjdr2_5721.
* Heptaprenylglycerol => Diacetylheptaprenylglycerol. Heptaprenylglycerol + 2 Acetyl-CoA <=> Diacetylheptaprenylglycerol + 2 CoA (R12701, EC 2.3.1.-). Catalysed by heptaprenylglycerol acetyltransferase: Pjdr2_0158.
* sn-Glycerol 3-phosphate <=> Glycerone phosphate. sn-Glycerol 3-phosphate + NADP+ <=> Glycerone phosphate + NADPH + H+ (R00844, EC 1.1.1.94). Catalysed by glycerol-3-phosphate dehydrogenase (NAD(P)+): Pjdr2_2392.
* sn-Glycerol 3-phosphate <=> Glycerone phosphate. sn-Glycerol 3-phosphate + FAD <=> Glycerone phosphate + FADH2 (R00848, EC 1.1.5.3). Catalysed by glycerol-3-phosphate dehydrogenase: Pjdr2_5336.
* sn-Glycerol 3-phosphate => 1-Acyl-sn-glycerol 3-phosphate. Acyl phosphate + sn-Glycerol 3-phosphate <=> 1-Acyl-sn-glycerol 3-phosphate + Orthophosphate (R12241, EC 2.3.1.275). Catalysed by acyl phosphate:glycerol-3-phosphate acyltransferase: Pjdr2_2391, Pjdr2_0248.
* sn-Glycero-3-phosphoethanolamine => Ethanolamine + sn-Glycerol 3-phosphate. sn-Glycero-3-phosphoethanolamine + H2O <=> Ethanolamine + sn-Glycerol 3-phosphate (R01470, EC 3.1.4.46). Catalysed by glycerophosphoryl diester phosphodiesterase: Pjdr2_2109, Pjdr2_1866, Pjdr2_5325, Pjdr2_5107, Pjdr2_3138, Pjdr2_2736, Pjdr2_2906.
* CDP-diacylglycerol => Phosphatidylglycerophosphate. CDP-diacylglycerol + sn-Glycerol 3-phosphate <=> CMP + Phosphatidylglycerophosphate (R01801, EC 2.7.8.5). Catalysed by CDP-diacylglycerol---glycerol-3-phosphate 3-phosphatidyltransferase: Pjdr2_3381.
* CDP-diacylglycerol + Phosphatidylglycerol => Cardiolipin. Phosphatidylglycerol + CDP-diacylglycerol <=> Cardiolipin + CMP (R02030, EC 2.7.8.41). Catalysed by cardiolipin synthase (CMP-forming): Pjdr2_5789.
* Phosphatidylglycerol => Cardiolipin. 2 Phosphatidylglycerol <=> Cardiolipin + Glycerol (R07390, EC 2.7.8.-). Catalysed by cardiolipin synthase A/B: Pjdr2_4986, Pjdr2_5889.

[Compounds on the reference map, across all species]
Acyl-CoA; L-Serine; Acetaldehyde; sn-Glycerol 3-phosphate; Glycerone phosphate; Choline; Phosphatidylcholine; Ethanolamine; CDP-diacylglycerol; CDP-choline; Phosphatidylglycerol; Ethanolamine phosphate; Phosphatidylethanolamine; Phosphatidate; CDP-glycerol; CDP-ethanolamine; Choline phosphate; sn-Glycerol 1-phosphate; 1,2-Diacyl-sn-glycerol; sn-Glycero-3-phosphocholine; 1-Acyl-sn-glycerol 3-phosphate; 1-Phosphatidyl-D-myo-inositol; N-Methylethanolamine phosphate; sn-Glycero-3-phosphoethanolamine; Phosphatidyl-N-methylethanolamine; Acetylcholine; Phosphatidylserine; Acylglycerone phosphate; 1-Acylglycerophosphoinositol; L-Serine-phosphoethanolamine; Phosphatidylglycerophosphate; 2-Acyl-sn-glycerol 3-phosphate; 1-Acyl-sn-glycero-3-phosphocholine; 2-Acyl-sn-glycero-3-phosphocholine; Phosphatidyl-N-dimethylethanolamine; 1-Acyl-sn-glycero-3-phosphoethanolamine; 3-(O-Geranylgeranyl)-sn-glycerol 1-phosphate; 2,3-Bis-(O-geranylgeranyl)-sn-glycerol 1-phosphate; 2-Acyl-sn-glycero-3-phosphoethanolamine; 2-Acyl-sn-glycero-3-phosphoserine; Aminoacyl-phosphatidylglycerol; Cardiolipin; Triethanolamine; Diethanolamine; Phosphodimethylethanolamine; CDP-2,3-bis-(O-geranylgeranyl)-sn-glycerol; 1-Acyl-sn-glycero-3-phosphoserine; 1-Acyl-sn-glycero-3-phosphoglycerol; Monolysocardiolipin; Diacylglycerylhomoserine; Diacylglyceryl-N,N,N-trimethylhomoserine; 2,3-Bis-(O-geranylgeranyl)-sn-glycero-1-phospho-L-serine; 2,3-Bis-(O-phytanyl)-sn-glycerol 1-phosphate; Heptaprenylglyceryl phosphate; Heptaprenylglycerol; Diacetylheptaprenylglycerol

The pathway described above: Glycerophospholipid metabolism - Paenibacillus sp. JDR-2
KEGG pathway pjd00564
Class: Metabolism > Lipid metabolism

[Modules complete in this genome]
* Phosphatidylethanolamine (PE) biosynthesis, PA => PS => PE (M00093)

[Related pathways]
* Glycolysis / Gluconeogenesis; Glycine, serine and threonine metabolism; Glycerolipid metabolism; Inositol phosphate metabolism; Pyruvate metabolism
